A KEGG organism pathway
Organism: Chlamydia felis Fe/C-56 (Prokaryotes > Bacteria > Chlamydiota > Chlamydia)
Genes are placed on KEGG's reference pathway by orthology. The organism may not use every step.

## Reactions
- 3-Hydroxy-L-kynurenine => 3-Hydroxyanthranilate. 3-Hydroxy-L-kynurenine + H2O <=> 3-Hydroxyanthranilate + L-Alanine (R02668, EC 3.7.1.3). Catalysed by kynureninase: kynU (CF0434).
- L-Formylkynurenine => Formylanthranilate. L-Formylkynurenine + H2O <=> Formylanthranilate + L-Alanine (R03936, EC 3.7.1.3). Catalysed by kynureninase: kynU.
- L-Kynurenine => Anthranilate. L-Kynurenine + H2O <=> Anthranilate + L-Alanine (R00987, EC 3.7.1.3). Catalysed by kynureninase: kynU.
- 2-Oxoadipate => Glutaryl-CoA. 2-Oxoadipate + CoA + NAD+ <=> Glutaryl-CoA + CO2 + NADH + H+ (R01933, EC 1.2.1.-). Catalysed by dihydrolipoyl dehydrogenase: lpdA (CF0081); 2-oxoglutarate dehydrogenase E2 component (dihydrolipoamide succinyltransferase): sucB1 (CF0586), sucB2 (CF0789).

This pathway is Tryptophan metabolism - Chlamydia felis Fe/C-56.
KEGG pathway cfe00380
Class: Metabolism > Amino acid metabolism
